Protein biosynthesis > ribosome biogenesis > rRNA biosynthesis > post-transcriptional rRNA modification > methylation > C/D small nucleolar ribonucleoprotein (snoRNP) rRNA methylation complex > snoRNP scaffold component Nop56
Ananas comosus, MapMan bin assignment (PLAZA 5.0)

Identifier: 17.1.1.2.1.5.2
Parent bin: Protein biosynthesis > ribosome biogenesis > rRNA biosynthesis > post-transcriptional rRNA modification > methylation > C/D small nucleolar ribonucleoprotein (snoRNP) rRNA methylation complex

Genes assigned to this bin (1):
- LOC109720740 (nucleolar protein 56-like)
